Organism: Hordeum vulgare
Source: MapMan bin assignment (PLAZA 5.0)

Genes assigned to this bin (1):
- Horvu_MOREX_1H01G155100

MapMan bin: Multi-process regulation > ppGpp (hyperphosphorylated guanylate) signalling > ppGpp synthetase (CRSH)
Identifier: 27.13.1
Parent bin: Multi-process regulation > ppGpp (hyperphosphorylated guanylate) signalling
